Organism: Larimichthys crocea. Proteins placed by automatic annotation (unreviewed entries).

Sub-pathway: kynurenate from L-kynurenine
Step 1 of 2: kynurenine--oxoglutarate transaminase (EC 2.6.1.7); cysteine-S-conjugate beta-lyase (EC 4.4.1.13); kynurenine--glyoxylate transaminase (EC 2.6.1.63). Genes: D5F01_LYC06732 (A0A6G0IQJ1)
  L-kynurenine + 2-oxoglutarate = kynurenate + L-glutamate + H2O [RHEA:65560]
  an S-substituted L-cysteine + H2O = a thiol + pyruvate + NH4(+) [RHEA:18121]
  L-kynurenine + glyoxylate = kynurenate + glycine + H2O [RHEA:65896]
  3-hydroxy-L-kynurenine + glyoxylate = xanthurenate + glycine + H2O [RHEA:65900]

Pathway: L-kynurenine degradation (amino-acid degradation) in Larimichthys crocea.
